UMP biosynthesis via salvage pathway in Microbacterium schleiferi

Class: Pyrimidine metabolism. Proteins placed by automatic annotation (unreviewed entries).

Sub-pathway: UMP from uracil
Step 1 of 1: uracil phosphoribosyltransferase (EC 2.4.2.9). Genes: upp (IT882_13685, A0A7S8RH39)
  UMP + diphosphate = 5-phospho-alpha-D-ribose 1-diphosphate + uracil [RHEA:13017]
